Acetyl-CoA biosynthesis in Euzebyella marina

Class: Metabolic intermediate biosynthesis. Proteins placed by automatic annotation (unreviewed entries).

Sub-pathway: acetyl-CoA from acetate
Step 1 of 2: acetate kinase (EC 2.7.2.1). Genes: ackA (D1013_07560, A0A3G2L4R5)
  acetate + ATP = acetyl phosphate + ADP [RHEA:11352]
